A KEGG organism pathway
Organism: Rasiella rasia (Prokaryotes > Bacteria > Bacteroidota > Rasiella)
Derived from the reference map by orthology, which does not show that the pathway is active here.
Only part of this genome's gene assignments is listed here.

## Genes
  ruvC (G5B37_07755): crossover junction endodeoxyribonuclease RuvC [K01159; EC 3.1.21.10]
  dnaB (G5B37_14175): replicative DNA helicase [K02314; EC 5.6.2.3]
  G5B37_12650: DNA primase [K02316; EC 2.7.7.101]
  polA (G5B37_08730): DNA polymerase I [K02335; EC 2.7.7.7]
  dnaE (G5B37_07860): DNA polymerase III subunit alpha [K02337; EC 2.7.7.7]
  dnaN (G5B37_01555): DNA polymerase III subunit beta [K02338; EC 2.7.7.7]
  holA (G5B37_15035): DNA polymerase III subunit delta [K02340; EC 2.7.7.7]
  G5B37_10095: DNA polymerase III subunit [K02341; EC 2.7.7.7]
  ruvB (G5B37_11375): holliday junction DNA helicase RuvB [K03551; EC 5.6.2.4]
  recA (G5B37_10425): recombination protein RecA [K03553]
  recO (G5B37_10915): DNA repair protein RecO (recombination protein O) [K03584]
  recN (G5B37_14460): DNA repair protein RecN (Recombination protein N) [K03631]
  G5B37_00925: UvrD-helicase domain-containing protein [K03657; EC 5.6.2.4]
  G5B37_07050: ATP-dependent helicase [K03657; EC 5.6.2.4]
  priA (G5B37_14895): primosomal protein N' (replication factor Y) (superfamily II helicase) [K04066; EC 5.6.2.4]
  recR (G5B37_05350): recombination protein RecR [K06187]
  recJ (G5B37_09745): single-stranded-DNA-specific exonuclease [K07462; EC 3.1.-.-]

This pathway is Homologous recombination - Rasiella rasia.
KEGG pathway mgel03440
Class: Genetic Information Processing > Replication and repair
